Target: Pcdha9
Organism: Mus musculus (translated from human by orthology)
Evidence: text mining, prediction, high-throughput screens or automatic expansion of pathway diagrams; not curated as such by hand
Identifier: Q91Y11
Protein name: Protocadherin alpha-9

Text-mined or predicted regulation:
Transcription factors without a cited paper, each regulates transcription of Pcdha9: Ctcf, Egr1, Stat1 [PAZAR, DoRothEA confidence D]